L-methionine biosynthesis via de novo pathway in Paracoccus sigandri

Class: Amino-acid biosynthesis. Proteins placed by automatic annotation (unreviewed entries).

Sub-pathway: L-homocysteine from O-succinyl-L-homoserine
Step 1 of 1. Genes: metZ (D3P05_09220, A0A419A7G7)
  O-succinyl-L-homoserine + hydrogen sulfide = L-homocysteine + succinate [RHEA:27826]

Sub-pathway: L-homoserine from L-aspartate
Step 1 of 3: aspartate kinase (EC 2.7.2.4). Genes: D3P05_04690 (A0A419A9N1)
  L-aspartate + ATP = 4-phospho-L-aspartate + ADP [RHEA:23776]
Step 2 of 3: aspartate-semialdehyde dehydrogenase (EC 1.2.1.11). Genes: asd (D3P05_18655, A0A418ZZR5)
  L-aspartate 4-semialdehyde + phosphate + NADP(+) = 4-phospho-L-aspartate + NADPH + H(+) [RHEA:24284]

Sub-pathway: O-acetyl-L-homoserine from L-homoserine
Step 1 of 1: homoserine O-acetyltransferase (EC 2.3.1.31). Genes: metAA (D3P05_19210, A0A418ZYP3)
  L-homoserine + acetyl-CoA = O-acetyl-L-homoserine + CoA [RHEA:13701]

Not placed at a step:
Other members. Genes: D3P05_04750 (A0A419AAA4)
